Trehalose biosynthesis in Gordonia sputi NBRC 100414

Class: Glycan biosynthesis. Proteins placed by automatic annotation (unreviewed entries).

Member: trehalose-phosphatase (EC 3.1.3.12). Genes: otsB (GOSPT_142_00070, H5U7D8)
  alpha,alpha-trehalose 6-phosphate + H2O = alpha,alpha-trehalose + phosphate [RHEA:23420]
Other members. Genes: treZ (GOSPT_058_00740, H5U063)
